CTP biosynthesis via de novo pathway in Gelidibacter salicanalis

Class: Pyrimidine metabolism. Proteins placed by automatic annotation (unreviewed entries).

Sub-pathway: UDP from UMP (UMPK route)
Step 1 of 1: UMP kinase (EC 2.7.4.22). Genes: pyrH (ES711_06285, A0A5C7AKM2)
  UMP + ATP = UDP + ADP [RHEA:24400]

Sub-pathway: CTP from UDP
Step 2 of 2: CTP synthase (glutamine hydrolyzing) (EC 6.3.4.2). Genes: pyrG (ES711_14660, A0A5C7AC49)
  UTP + L-glutamine + ATP + H2O = CTP + L-glutamate + ADP + phosphate + 2 H(+) [RHEA:26426]
  L-glutamine + H2O = L-glutamate + NH4(+) [RHEA:15889]
  UTP + NH4(+) + ATP = CTP + ADP + phosphate + 2 H(+) [RHEA:16597]
